Organism: Chenopodium quinoa
Source: MapMan bin assignment (MapMan store resource 546)

Handover factor (2):
aur62020502-ra, aur62015702-ra

Stromal sorting factor (2):
aur62024802-ra, aur62032418-ra

SRP43-SRP54 transit complex (4):
aur62037024-ra aur62006196-ra aur62024876-ra aur62030672-ra

Receptor (2):
aur62022755-ra aur62004305-ra

Insertase (4):
aur62001810-ra, aur62009598-ra, aur62024204-ra, aur62040625-ra

MapMan bin: Protein translocation > chloroplast > thylakoid membrane SRP insertion system
Identifier: 23.1.7
Parent bin: Protein translocation > chloroplast
Child terms with annotated genes: Protein translocation > chloroplast > thylakoid membrane SRP insertion system > TIC-to-SRP handover factor (LTD) (2); Protein translocation > chloroplast > thylakoid membrane SRP insertion system > stromal sorting factor (STIC2) (2); Protein translocation > chloroplast > thylakoid membrane SRP insertion system > SRP43-SRP54 transit complex (4); Protein translocation > chloroplast > thylakoid membrane SRP insertion system > SRP receptor protein (cpFtsY) (2); Protein translocation > chloroplast > thylakoid membrane SRP insertion system > membrane insertase (ALB3/ALB4) (4)
